Phenylacetate degradation in Rhodopila globiformis

Class: Aromatic compound metabolism. Proteins placed by automatic annotation (unreviewed entries).

Member: phenylacetate--CoA ligase (EC 6.2.1.30). Genes: CCS01_30415 (A0A2S6MV80)
  2-phenylacetate + ATP + CoA = phenylacetyl-CoA + AMP + diphosphate [RHEA:20956]
